Organism: Solanum tuberosum
Source: MapMan bin assignment (Mercator4 v7, UniTato)

Genes assigned to this bin (1):
- Soltu.DM.12G026480

MapMan bin: Protein biosynthesis > organellar translation machinery > mitochondrial ribosome biogenesis > small ribosomal subunit proteome > component *(uS17m)
Identifier: 17.6.1.3.16
Parent bin: Protein biosynthesis > organellar translation machinery > mitochondrial ribosome biogenesis > small ribosomal subunit proteome
